Lactobacillus_kitasatonis_MAG_01_testmultiplegenomes (TheMEMOLab/SalmonMicrobialGenomeAtlas_SMGA): Ubiquinone and other terpenoid-quinone biosynthesis
Organism: Lactobacillus kitasatonis
12 reactions.

1. isochorismate synthase, EC 5.4.4.2
   chorismate ⇌ Isochorismate  (cytosol)

2. 2 succinyl 6 hydroxy 2 4 cyclohexadiene 1 carboxylate synthase
   2-Oxoglutarate + proton + Isochorismate ⇌ 2-Succinyl-6-hydroxy-2,4-cyclohexadiene-1-carboxylate + Carbon dioxide + Pyruvate  (cytosol)

3. O-succinylbenzoate-CoA synthase, EC 4.2.1.113
   2-Succinyl-6-hydroxy-2,4-cyclohexadiene-1-carboxylate → Water + o-Succinylbenzoate  (cytosol)

4. o-succinylbenzoate-CoA ligase, EC 6.2.1.26
   ATP + Coenzyme A + o-Succinylbenzoate → AMP + Diphosphate + O-Succinylbenzoyl-CoA  (cytosol)

5. naphthoate synthase, EC 4.1.3.36
   O-Succinylbenzoyl-CoA → Coenzyme A + 1,4-Dihydroxy-2-naphthoate  (cytosol)

6. 1,4-dihydroxy-2-naphthoate octaprenyltransferase, EC 2.5.1.74
   1,4-Dihydroxy-2-naphthoate + proton + all-trans-Octaprenyl diphosphate → 2-Demethylmenaquinol 8 + Carbon dioxide + Diphosphate  (cytosol)

7. S-adenosylmethione:2-demthylmenaquinole methyltransferase (menaquinone 8), EC 2.1.1.163
   2-Demethylmenaquinol 8 + S-Adenosyl-L-methionine → S-Adenosyl-L-homocysteine + proton + Menaquinol 8  (cytosol)

8. 2-octaprenyl-6-methoxyphenol hydroxylase (anaerobic)
   2-Octaprenyl-6-methoxyphenol + 2 ATP + 3 Water + Nicotinamide adenine dinucleotide → 2-Octaprenyl-6-methoxy-1,4-benzoquinol + 2 ADP + 3 proton + Nicotinamide adenine dinucleotide - reduced + 2 hydrogenphosphate  (cytosol)

9. 2-Octaprenyl-6-methoxy-benzoquinol methylase, EC 2.1.1.201
   2-Octaprenyl-6-methoxy-1,4-benzoquinol + S-Adenosyl-L-methionine → 2-Octaprenyl-3-methyl-6-methoxy- 1,4-benzoquinol + S-Adenosyl-L-homocysteine + proton  (cytosol)

10. 2-Octaprenyl-3-methyl-6-methoxy-1,4-benzoquinol hydroxylase (anaerobic)
   2-Octaprenyl-3-methyl-6-methoxy- 1,4-benzoquinol + 2 ATP + 3 Water + Nicotinamide adenine dinucleotide → 2-Octaprenyl-3-methyl-5-hydroxy-6-methoxy-1,4-benzoquinol + 2 ADP + 3 proton + Nicotinamide adenine dinucleotide - reduced + 2 hydrogenphosphate  (cytosol)

11. 3-Dimethylubiquinonol 3-methyltransferase, EC 2.1.1.64
   2-Octaprenyl-3-methyl-5-hydroxy-6-methoxy-1,4-benzoquinol + S-Adenosyl-L-methionine → S-Adenosyl-L-homocysteine + proton + Ubiquinol-8  (cytosol)

12. 2-Octaprenylphenol hydroxylase (anaerobic)
   2-Octaprenylphenol + 2 ATP + 3 Water + Nicotinamide adenine dinucleotide → 2-Octaprenyl-6-hydroxyphenol + 2 ADP + 3 proton + Nicotinamide adenine dinucleotide - reduced + 2 hydrogenphosphate  (cytosol)